Organism: Senegalimassilia anaerobia. Proteins placed by automatic annotation (unreviewed entries).

Sub-pathway: L-glutamate 5-semialdehyde from L-glutamate
Step 1 of 2: glutamate 5-kinase (EC 2.7.2.11). Genes: proB (C1880_08955, A0A369L8E1)
  L-glutamate + ATP = L-glutamyl 5-phosphate + ADP [RHEA:14877]
Step 2 of 2: glutamate-5-semialdehyde dehydrogenase (EC 1.2.1.41). Genes: proA (C1880_08960, A0A369L6Q8)
  L-glutamate 5-semialdehyde + phosphate + NADP(+) = L-glutamyl 5-phosphate + NADPH + H(+) [RHEA:19541]

Sub-pathway: L-proline from L-glutamate 5-semialdehyde
Step 1 of 1: pyrroline-5-carboxylate reductase (EC 1.5.1.2). Genes: proC (C1880_01150, A0A369LDQ5)
  L-proline + NADP(+) = (S)-1-pyrroline-5-carboxylate + NADPH + 2 H(+) [RHEA:14109]
  L-proline + NAD(+) = (S)-1-pyrroline-5-carboxylate + NADH + 2 H(+) [RHEA:14105]

Pathway: L-proline biosynthesis (amino-acid biosynthesis) in Senegalimassilia anaerobia.
